Cell cycle organisation > mitosis and meiosis > chromosome segregation > centromere assembly and maintenance > chromosome passenger complex (CPC) > component INCENP/WYRD
Panicum hallii, MapMan bin assignment (PLAZA 5.0)

Identifier: 13.3.2.2.1.2
Parent bin: Cell cycle organisation > mitosis and meiosis > chromosome segregation > centromere assembly and maintenance > chromosome passenger complex (CPC)

Genes assigned to this bin (2):
- Pahal.2G303500
- Pahal.6G246900
